phaeogem Schizocladia ischiensis: adenosine nucleotides degradation II
Organism: Schizocladia ischiensis
4 reactions and 18 genes.

1. 5'-nucleotidase
   AMP + H2O => adenosine + phosphate  (cytosol)
   Genes: (S_ischiensis_contig52_14976_1) or (S_ischiensis_contig102_1745_1) or (S_ischiensis_contig69_17860_1) or (S_ischiensis_contig33_10477_1) or (S_ischiensis_contig6_16291_1) or (S_ischiensis_contig65_17343_1) or (S_ischiensis_contig9_20664_1) or (S_ischiensis_contig52_14975_1 and S_ischiensis_contig52_14976_1) or (S_ischiensis_contig40_12384_1) or (S_ischiensis_contig24_7535_1) or (S_ischiensis_contig26_8013_1)

2. adenosine deaminase
   adenosine + H2O + H+ => inosine + ammonium  (cytosol)
   Genes: (S_ischiensis_contig57_15771_1) or (S_ischiensis_contig15_3900_1) or (S_ischiensis_contig54_15193_1) or (S_ischiensis_contig31_10037_1) or (S_ischiensis_contig42_12695_1) or (S_ischiensis_contig36_11065_1)

3. Xanthine:NAD+ oxidoreductase
   hypoxanthine + NAD+ + H2O => xanthine + NADH + H+  (cytosol)
   Genes: S_ischiensis_contig2_5612_1

4. xanthine:NAD+ oxidoreductase
   xanthine + NAD+ + H2O <=> urate + NADH + H+  (cytosol)
   Genes: S_ischiensis_contig2_5612_1